RBM47: predicted functional interactions
Reactome functional interaction network. Organism: Homo sapiens.

- RBM47 has a predicted functional interaction (classifier score) with A1CF (0.88), CELF2 (0.92), CELF5 (0.92), HNRNPF (0.94), PRRC2C (0.93), PTBP3 (0.88), RBFOX1 (0.92), RBMXL1 (0.92).